A KEGG organism pathway
Organism: Chryseoglobus sp. 28M-23 (Prokaryotes > Bacteria > Actinomycetota > Microcella)
The steps and any description are KEGG's general ones. This genome's genes are matched to them by orthology.
Only part of this genome's gene assignments is listed here.

Reaction sequence 1:
(1) L-Aspartate => 4-Phospho-L-aspartate. ATP + L-Aspartate <=> ADP + 4-Phospho-L-aspartate (R00480, EC 2.7.2.4). Catalysed by aspartate kinase: IE160_10730.
(2) 4-Phospho-L-aspartate => L-Aspartate 4-semialdehyde. L-Aspartate 4-semialdehyde + Orthophosphate + NADP+ <=> 4-Phospho-L-aspartate + NADPH + H+ (R02291, EC 1.2.1.11). Catalysed by aspartate-semialdehyde dehydrogenase: IE160_10725.
(3) L-Aspartate 4-semialdehyde => (2S,4S)-4-Hydroxy-2,3,4,5-tetrahydrodipicolinate. L-Aspartate 4-semialdehyde + Pyruvate <=> (2S,4S)-4-Hydroxy-2,3,4,5-tetrahydrodipicolinate + H2O (R10147, EC 4.3.3.7). Catalysed by 4-hydroxy-tetrahydrodipicolinate synthase: IE160_07820.
(4) (2S,4S)-4-Hydroxy-2,3,4,5-tetrahydrodipicolinate => 2,3,4,5-Tetrahydrodipicolinate. 2,3,4,5-Tetrahydrodipicolinate + NAD+ + H2O <=> (2S,4S)-4-Hydroxy-2,3,4,5-tetrahydrodipicolinate + NADH + H+ (R04198, EC 1.17.1.8). Catalysed by 4-hydroxy-tetrahydrodipicolinate reductase: IE160_07865. Alternatively: 2,3,4,5-Tetrahydrodipicolinate + NADP+ + H2O <=> (2S,4S)-4-Hydroxy-2,3,4,5-tetrahydrodipicolinate + NADPH + H+ (R04199, EC 1.17.1.8). Catalysed by 4-hydroxy-tetrahydrodipicolinate reductase: IE160_07865.
(5) 2,3,4,5-Tetrahydrodipicolinate => N-Succinyl-2-L-amino-6-oxoheptanedioate. Succinyl-CoA + 2,3,4,5-Tetrahydrodipicolinate + H2O <=> CoA + N-Succinyl-2-L-amino-6-oxoheptanedioate (R04365, EC 2.3.1.117). Catalysed by 2,3,4,5-tetrahydropyridine-2,6-dicarboxylate N-succinyltransferase: dapD (IE160_03665).
(6) N-Succinyl-2-L-amino-6-oxoheptanedioate <=> N-Succinyl-LL-2,6-diaminoheptanedioate. N-Succinyl-LL-2,6-diaminoheptanedioate + 2-Oxoglutarate <=> N-Succinyl-2-L-amino-6-oxoheptanedioate + L-Glutamate (R04475, EC 2.6.1.17). Catalysed by acetylornithine/N-succinyldiaminopimelate aminotransferase: IE160_07615; N-succinyldiaminopimelate aminotransferase: IE160_09450.
(7) N-Succinyl-LL-2,6-diaminoheptanedioate => LL-2,6-Diaminoheptanedioate. N-Succinyl-LL-2,6-diaminoheptanedioate + H2O <=> Succinate + LL-2,6-Diaminoheptanedioate (R02734, EC 3.5.1.18). Catalysed by succinyl-diaminopimelate desuccinylase: IE160_03670, IE160_07055.
(8) LL-2,6-Diaminoheptanedioate <=> meso-2,6-Diaminoheptanedioate (R02735, EC 5.1.1.7). Catalysed by diaminopimelate epimerase: IE160_07735.
(9) meso-2,6-Diaminoheptanedioate => L-Lysine. meso-2,6-Diaminoheptanedioate <=> L-Lysine + CO2 (R00451, EC 4.1.1.20). Catalysed by diaminopimelate decarboxylase: lysA (IE160_04445).

Further reactions:
meso-2,6-Diaminoheptanedioate => UDP-N-acetylmuramoyl-L-alanyl-gamma-D-glutamyl-meso-2,6-diaminopimelate. ATP + UDP-N-acetylmuramoyl-L-alanyl-D-glutamate + meso-2,6-Diaminoheptanedioate <=> ADP + Orthophosphate + UDP-N-acetylmuramoyl-L-alanyl-gamma-D-glutamyl-meso-2,6-diaminopimelate (R02788, EC 6.3.2.13). Catalysed by UDP-N-acetylmuramoyl-L-alanyl-D-glutamate--2,6-diaminopimelate ligase: IE160_06880.
UDP-N-acetylmuramoyl-L-alanyl-gamma-D-glutamyl-meso-2,6-diaminopimelate => UDP-N-acetylmuramoyl-L-alanyl-D-glutamyl-6-carboxy-L-lysyl-D-alanyl-D-alanine. ATP + UDP-N-acetylmuramoyl-L-alanyl-gamma-D-glutamyl-meso-2,6-diaminopimelate + D-Alanyl-D-alanine <=> ADP + Orthophosphate + UDP-N-acetylmuramoyl-L-alanyl-D-glutamyl-6-carboxy-L-lysyl-D-alanyl-D-alanine (R04617, EC 6.3.2.10). Catalysed by UDP-N-acetylmuramoyl-tripeptide--D-alanyl-D-alanine ligase: IE160_03415.
L-Homoserine <=> L-Aspartate 4-semialdehyde. L-Homoserine + NAD+ <=> L-Aspartate 4-semialdehyde + NADH + H+ (R01773, EC 1.1.1.3). Catalysed by homoserine dehydrogenase: IE160_04450.
L-Homoserine <=> L-Aspartate 4-semialdehyde. L-Homoserine + NADP+ <=> L-Aspartate 4-semialdehyde + NADPH + H+ (R01775, EC 1.1.1.3). Catalysed by homoserine dehydrogenase: IE160_04450.

This pathway is Lysine biosynthesis - Chryseoglobus sp. 28M-23.
KEGG pathway chre00300
Class: Metabolism > Amino acid metabolism

Modules complete in this genome:
Lysine biosynthesis, succinyl-DAP pathway, aspartate => lysine (M00016)
